One subsystem of Path2Models BMID000000141088, a genome-scale metabolic model of Caenorhabditis briggsae: 2 reactions and 1 gene.
The model assigns no subsystems; reactions are grouped by the KEGG pathway of their KEGG reaction, so a group may be only a fragment of its pathway. Arrows are two-way because the pipeline did not curate directions.

reaction | equation | compartment | EC | gene rule | PMID
glutaryl-[acp]-methyl-ester:malonyl-[acyl-carrier protein] C-acyltransferase (decarboxylating) | CO(2) + holo-[acyl-carrier protein] + 3-Ketopimeloyl-[acp] methyl ester <-> carboxyacetyl-[acyl-carrier protein] + Glutaryl-[acp] methyl ester | intracellular | 2.3.1.179, 2.3.1.41 | CBG03789 | -
malonyl-[acyl-carrier protein]-methyl-ester:malonyl-[acyl-carrier protein] C-acyltransferase | CO(2) + holo-[acyl-carrier protein] + 3-Ketoglutaryl-[acp] methyl ester <-> carboxyacetyl-[acyl-carrier protein] + Malonyl-[acp] methyl ester | intracellular | 2.3.1.179, 2.3.1.41 | CBG03789 | -

Subsystem: Biotin metabolism